Organism: Candidatus Photodesmus blepharonis. Proteins placed by automatic annotation (unreviewed entries).

Member: 4-hydroxybenzoate polyprenyltransferase (EC 2.5.1.39). Genes: ubiA (CF67_19035, A0A084CNI1)
  all-trans-octaprenyl diphosphate + 4-hydroxybenzoate = 4-hydroxy-3-(all-trans-octaprenyl)benzoate + diphosphate [RHEA:27782]
Member: 2-methoxy-6-polyprenyl-1,4-benzoquinol methylase (EC 2.1.1.201); demethylmenaquinone methyltransferase (EC 2.1.1.163). Genes: ubiE (CF67_17054, A0A084CNR8)
  a 2-methoxy-6-(all-trans-polyprenyl)benzene-1,4-diol + S-adenosyl-L-methionine = a 5-methoxy-2-methyl-3-(all-trans-polyprenyl)benzene-1,4-diol + S-adenosyl-L-homocysteine + H(+) [RHEA:28286]
  a 2-demethylmenaquinol + S-adenosyl-L-methionine = a menaquinol + S-adenosyl-L-homocysteine + H(+) [RHEA:42640]
Member: 3-demethylubiquinol 3-O-methyltransferase (EC 2.1.1.64); 2-polyprenyl-6-hydroxyphenol methylase (EC 2.1.1.222). Genes: ubiG (CF67_04081, A0A084CMR0)
  a 3-demethylubiquinol + S-adenosyl-L-methionine = a ubiquinol + S-adenosyl-L-homocysteine + H(+) [RHEA:44380]
  a 3-(all-trans-polyprenyl)benzene-1,2-diol + S-adenosyl-L-methionine = a 2-methoxy-6-(all-trans-polyprenyl)phenol + S-adenosyl-L-homocysteine + H(+) [RHEA:31411]
Other members. Genes: visC (CF67_05034, A0A084CMH6), ubiH (CF67_05033, A0A084CMH7), ubiD (CF67_18022, A0A084CNL3), ubiJ (CF67_17053, A0A084CNR9), ubiB (CF67_17052, A0A084CNS0), ubiK (CF67_17040, A0A084CNS8), ubiF (CF67_01066, A0A084CPJ9)

Pathway: ubiquinone biosynthesis (cofactor biosynthesis) in Candidatus Photodesmus blepharonis.
